Cell cycle organisation > mitosis and meiosis > metaphase to anaphase transition > Anaphase-Promoting Complex/Cyclosome (APC/C)-dependent ubiquitination > APC/C E3 ubiquitin protein ligase complex > arc lamp subcomplex > component APC8
Eucalyptus grandis, MapMan bin assignment (PLAZA 5.0)

Identifier: 13.3.3.1.1.2.4
Parent bin: Cell cycle organisation > mitosis and meiosis > metaphase to anaphase transition > Anaphase-Promoting Complex/Cyclosome (APC/C)-dependent ubiquitination > APC/C E3 ubiquitin protein ligase complex > arc lamp subcomplex

Genes assigned to this bin (3):
- LOC104423048 (anaphase-promoting complex subunit 8)
- Eucgr.B00325
- LOC104434296 (anaphase-promoting complex subunit 8-like)
